# Terpenoid backbone biosynthesis - Candidatus Vallotiella adelgis
KEGG pathway vcv00900
Organism: Candidatus Vallotiella adelgis (Prokaryotes > Bacteria > Betaproteobacteria > Vallotiella)
Derived from the reference map by orthology, which does not show that the pathway is active here.
Class: Metabolism > Metabolism of terpenoids and polyketides

## C5 isoprenoid biosynthesis, non-mevalonate pathway (module M00096, partly present)
1) D-Glyceraldehyde 3-phosphate + Pyruvate <=> 1-Deoxy-D-xylulose 5-phosphate. Pyruvate + D-Glyceraldehyde 3-phosphate <=> 1-Deoxy-D-xylulose 5-phosphate + CO2 (R05636, EC 2.2.1.7). Catalysed by 1-deoxy-D-xylulose-5-phosphate synthase: dxs (GJV44_00226).
2) 1-Deoxy-D-xylulose 5-phosphate => 2-C-Methyl-D-erythritol 4-phosphate. 2-C-Methyl-D-erythritol 4-phosphate + NADP+ <=> 1-Deoxy-D-xylulose 5-phosphate + NADPH + H+ (R05688, EC 1.1.1.267). Catalysed by 1-deoxy-D-xylulose-5-phosphate reductoisomerase: dxr (GJV44_00112).
3) 2-C-Methyl-D-erythritol 4-phosphate => 4-(Cytidine 5'-diphospho)-2-C-methyl-D-erythritol. 2-C-Methyl-D-erythritol 4-phosphate + CTP <=> 4-(Cytidine 5'-diphospho)-2-C-methyl-D-erythritol + Diphosphate (R05633, EC 2.7.7.60). Catalysed by 2-C-methyl-D-erythritol 4-phosphate cytidylyltransferase: ispDF (GJV44_00544).
4) 4-(Cytidine 5'-diphospho)-2-C-methyl-D-erythritol => 2-Phospho-4-(cytidine 5'-diphospho)-2-C-methyl-D-erythritol. 4-(Cytidine 5'-diphospho)-2-C-methyl-D-erythritol + ATP <=> 2-Phospho-4-(cytidine 5'-diphospho)-2-C-methyl-D-erythritol + ADP (R05634, EC 2.7.1.148). Catalysed by 4-diphosphocytidyl-2-C-methyl-D-erythritol kinase: ispE (GJV44_00815).
5) 2-Phospho-4-(cytidine 5'-diphospho)-2-C-methyl-D-erythritol => 2-C-Methyl-D-erythritol 2,4-cyclodiphosphate. Reaction R05637. No gene is listed for this step.
6) 2-C-Methyl-D-erythritol 2,4-cyclodiphosphate => 1-Hydroxy-2-methyl-2-butenyl 4-diphosphate. 2-C-Methyl-D-erythritol 2,4-cyclodiphosphate + 2 Reduced ferredoxin <=> 1-Hydroxy-2-methyl-2-butenyl 4-diphosphate + H2O + 2 Oxidized ferredoxin (R08689, EC 1.17.7.1). Catalysed by (E)-4-hydroxy-3-methylbut-2-enyl-diphosphate synthase: ispG (GJV44_00176). Alternatively: 1-Hydroxy-2-methyl-2-butenyl 4-diphosphate + H2O + Oxidized flavodoxin <=> 2-C-Methyl-D-erythritol 2,4-cyclodiphosphate + Reduced flavodoxin (R10859, EC 1.17.7.3). Catalysed by (E)-4-hydroxy-3-methylbut-2-enyl-diphosphate synthase: ispG.
7) 1-Hydroxy-2-methyl-2-butenyl 4-diphosphate => Isopentenyl diphosphate. 1-Hydroxy-2-methyl-2-butenyl 4-diphosphate + 2 Reduced ferredoxin + 2 H+ <=> Isopentenyl diphosphate + 2 Oxidized ferredoxin + H2O (R05884, EC 1.17.7.4). Catalysed by 4-hydroxy-3-methylbut-2-en-1-yl diphosphate reductase: ispH (GJV44_00367).
8) Isopentenyl diphosphate <=> Dimethylallyl diphosphate. Reaction R01123. No gene is listed for this step.

## C10-C20 isoprenoid biosynthesis, bacteria (module M00364, partly present)
1) Dimethylallyl diphosphate + Isopentenyl diphosphate => Geranyl diphosphate. Dimethylallyl diphosphate + Isopentenyl diphosphate <=> Diphosphate + Geranyl diphosphate (R01658, EC 2.5.1.1). Catalysed by farnesyl diphosphate synthase: ispA (GJV44_00227).
2) Geranyl diphosphate + Isopentenyl diphosphate => trans,trans-Farnesyl diphosphate. Geranyl diphosphate + Isopentenyl diphosphate <=> Diphosphate + trans,trans-Farnesyl diphosphate (R02003, EC 2.5.1.10). Catalysed by farnesyl diphosphate synthase: ispA.
3) trans,trans-Farnesyl diphosphate + Isopentenyl diphosphate => Geranylgeranyl diphosphate. Reaction R02061. No gene is listed for this step.

## Further reactions
- 1-Hydroxy-2-methyl-2-butenyl 4-diphosphate => Dimethylallyl diphosphate. Dimethylallyl diphosphate + 2 Oxidized ferredoxin + H2O <=> 1-Hydroxy-2-methyl-2-butenyl 4-diphosphate + 2 Reduced ferredoxin + 2 H+ (R08210, EC 1.17.7.4). Catalysed by 4-hydroxy-3-methylbut-2-en-1-yl diphosphate reductase: ispH.
- trans,trans-Farnesyl diphosphate => di-trans,poly-cis-Undecaprenyl diphosphate. trans,trans-Farnesyl diphosphate + 8 Isopentenyl diphosphate <=> di-trans,poly-cis-Undecaprenyl diphosphate + 8 Diphosphate (R06447, EC 2.5.1.31). Catalysed by undecaprenyl diphosphate synthase: uppS (GJV44_00114).
